# Methane metabolism - Stieleria magnilauensis
KEGG pathway smae00680
Organism: Stieleria magnilauensis (Prokaryotes > Bacteria > Planctomycetota > Stieleria)
Derived from the reference map by orthology, which does not show that the pathway is active here.
Only part of this genome's gene assignments is listed here.
Class: Metabolism > Energy metabolism

Formaldehyde assimilation, ribulose monophosphate pathway (module M00345, partly present):
1. D-Ribulose 5-phosphate + Formaldehyde <=> D-arabino-Hex-3-ulose 6-phosphate (R05338, EC 4.1.2.43). Catalysed by 3-hexulose-6-phosphate synthase: hxlA (TBK1r_78660).
2. D-arabino-Hex-3-ulose 6-phosphate => D-Fructose 6-phosphate. Reaction R05339.
3. D-Fructose 6-phosphate => D-Fructose 1,6-bisphosphate. ATP + D-Fructose 6-phosphate <=> ADP + D-Fructose 1,6-bisphosphate (R00756, EC 2.7.1.11). Catalysed by ATP-dependent phosphofructokinase / diphosphate-dependent phosphofructokinase: pfp_2 (TBK1r_33390), pfkA1 (TBK1r_67640).
4. D-Fructose 1,6-bisphosphate <=> D-Glyceraldehyde 3-phosphate. D-Fructose 1,6-bisphosphate <=> Glycerone phosphate + D-Glyceraldehyde 3-phosphate (R01068, EC 4.1.2.13). Catalysed by fructose-bisphosphate aldolase, class II: fda (TBK1r_66640); fructose-bisphosphate aldolase, class I: fbaB (TBK1r_00340).

Serine biosynthesis, glycerate-3P => serine (module M00020, partly present):
1. 3-Phospho-D-glycerate => 3-Phosphonooxypyruvate. 3-Phospho-D-glycerate + NAD+ <=> 3-Phosphonooxypyruvate + NADH + H+ (R01513, EC 1.1.1.95). Catalysed by D-3-phosphoglycerate dehydrogenase / 2-oxoglutarate reductase: serA (TBK1r_69560).
2. 3-Phosphonooxypyruvate => O-Phospho-L-serine. O-Phospho-L-serine + 2-Oxoglutarate <=> 3-Phosphonooxypyruvate + L-Glutamate (R04173, EC 2.6.1.52). Catalysed by phosphoserine aminotransferase: serC (TBK1r_69550).
3. O-Phospho-L-serine => L-Serine. Reaction R00582.

Further reactions:
* Glycine => L-Serine. 5,10-Methylenetetrahydrofolate + Glycine + H2O <=> Tetrahydrofolate + L-Serine (R00945, EC 2.1.2.1). Catalysed by glycine hydroxymethyltransferase: glyA (TBK1r_21460).
* L-Serine => Hydroxypyruvate. L-Serine + Glyoxylate <=> Hydroxypyruvate + Glycine (R00588, EC 2.6.1.45). Catalysed by alanine-glyoxylate transaminase / serine-glyoxylate transaminase / serine-pyruvate transaminase: pucG (TBK1r_61830).
* 2-Phospho-D-glycerate <=> Phosphoenolpyruvate. 2-Phospho-D-glycerate <=> Phosphoenolpyruvate + H2O (R00658, EC 4.2.1.11). Catalysed by enolase 1/2/3: eno (TBK1r_04170).
* Oxaloacetate => (S)-Malate. (S)-Malate + NAD+ <=> Oxaloacetate + NADH + H+ (R00342, EC 1.1.1.37). Catalysed by malate dehydrogenase: mdh (TBK1r_65400).
* CO2 => Formylmethanofuran. Formylmethanofuran + 2 Oxidized ferredoxin + H2O <=> Methanofuran + 2 Reduced ferredoxin + CO2 + 2 H+ (R03015, EC 1.2.7.12). Catalysed by formylmethanofuran dehydrogenase subunit A: fhcA (TBK1r_22030); formylmethanofuran dehydrogenase subunit C: fhcC (TBK1r_22050).
* Formylmethanofuran => 5-Formyl-5,6,7,8-tetrahydromethanopterin. Formylmethanofuran + 5,6,7,8-Tetrahydromethanopterin <=> Methanofuran + 5-Formyl-5,6,7,8-tetrahydromethanopterin (R03390, EC 2.3.1.101). Catalysed by formylmethanofuran--tetrahydromethanopterin N-formyltransferase: fhcD (TBK1r_22040).
* 5-Formyl-5,6,7,8-tetrahydromethanopterin <=> 5,10-Methenyltetrahydromethanopterin. 5,10-Methenyltetrahydromethanopterin + H2O <=> 5-Formyl-5,6,7,8-tetrahydromethanopterin + H+ (R03464, EC 3.5.4.27). Catalysed by methenyltetrahydromethanopterin cyclohydrolase: mch (TBK1r_12050).
* Acetate <=> Acetyl phosphate. ATP + Acetate <=> ADP + Acetyl phosphate (R00315, EC 2.7.2.1). Catalysed by acetate kinase: ackA_1 (TBK1r_03650), ackA_2 (TBK1r_30970).
* Acetyl phosphate <=> Acetyl-CoA. Acetyl-CoA + Orthophosphate <=> CoA + Acetyl phosphate (R00230, EC 2.3.1.8). Catalysed by phosphate acetyltransferase: pta (TBK1r_03660).
* Acetate <=> Acetyl-CoA. ATP + Acetate + CoA <=> AMP + Diphosphate + Acetyl-CoA (R00235, EC 6.2.1.1). Catalysed by acetyl-CoA synthetase: acsA_1 (TBK1r_13180).
* Tyramine => gamma-Glutamyltyramine. ATP + Tyramine + L-Glutamate <=> ADP + Orthophosphate + gamma-Glutamyltyramine (R10902, EC 6.3.4.24). Catalysed by tyramine---L-glutamate ligase: TBK1r_55950.
* (2R)-O-Phospho-3-sulfolactate => (2R)-3-Sulfolactate. (2R)-O-Phospho-3-sulfolactate + H2O <=> (2R)-3-Sulfolactate + Orthophosphate (R05789, EC 3.1.3.71). Catalysed by 2-phosphosulfolactate phosphatase: comB (TBK1r_29790).
* (2R)-3-Sulfolactate => 3-Sulfopyruvate. (2R)-3-Sulfolactate + NAD+ <=> 3-Sulfopyruvate + NADH + H+ (R07136, EC 1.1.1.37). Catalysed by malate dehydrogenase: mdh.
* L-Serine => 5,10-Methylenetetrahydromethanopterin. L-Serine + 5,6,7,8-Tetrahydromethanopterin <=> 5,10-Methylenetetrahydromethanopterin + Glycine + H2O (R09099, EC 2.1.2.1). Catalysed by glycine hydroxymethyltransferase: glyA.
* 5,10-Methylenetetrahydromethanopterin => 5,10-Methenyltetrahydromethanopterin. 5,10-Methylenetetrahydromethanopterin + NADP+ <=> 5,10-Methenyltetrahydromethanopterin + NADPH (R08059, EC 1.5.1.-). Catalysed by methylenetetrahydrofolate/methylenetetrahydromethanopterin dehydrogenase (NADP+): mtdA (TBK1r_36220).
* 2-Phospho-D-glycerate <=> 3-Phospho-D-glycerate (R01518, EC 5.4.2.12). Catalysed by 2,3-bisphosphoglycerate-independent phosphoglycerate mutase: gpmI (TBK1r_07890).
* Formylmethanofuran => Formate. Formylmethanofuran + H2O <=> Formate + Methanofuran (R08060, EC 1.2.7.12). Catalysed by formylmethanofuran dehydrogenase subunit A: fhcA; formylmethanofuran dehydrogenase subunit C: fhcC.
* 5,6,7,8-Tetrahydromethanopterin + Formaldehyde => 5,10-Methylenetetrahydromethanopterin. 5,6,7,8-Tetrahydromethanopterin + Formaldehyde <=> 5,10-Methylenetetrahydromethanopterin + H2O (R08058, EC 4.2.1.147). Catalysed by 5,6,7,8-tetrahydromethanopterin hydro-lyase: fae_1 (TBK1r_05280), fae_2 (TBK1r_36230).
